Organism: Medicago truncatula
Source: MapMan bin assignment (PLAZA 5.0)

Genes assigned to this bin (1):
- Medtr4g128620

MapMan bin: Coenzyme metabolism > biotin biosynthesis > bifunctional diaminopelargonic acid (DAPA) aminotransferase and dethiobiotin synthetase
Identifier: 7.6.2
Parent bin: Coenzyme metabolism > biotin biosynthesis
